A KEGG organism pathway
Organism: Pontibacillus chungwhensis (Prokaryotes > Bacteria > Bacilli > Pontibacillus)
Genes are placed on KEGG's reference pathway by orthology. The organism may not use every step.

Reactions:
- L-Aspartate => 4-Phospho-L-aspartate. ATP + L-Aspartate <=> ADP + 4-Phospho-L-aspartate (R00480, EC 2.7.2.4). Catalysed by aspartate kinase: dapG (QNI29_10245), QNI29_14100.
- Pyruvate + L-Aspartate 4-semialdehyde => (2S,4S)-4-Hydroxy-2,3,4,5-tetrahydrodipicolinate. L-Aspartate 4-semialdehyde + Pyruvate <=> (2S,4S)-4-Hydroxy-2,3,4,5-tetrahydrodipicolinate + H2O (R10147, EC 4.3.3.7). Catalysed by 4-hydroxy-tetrahydrodipicolinate synthase: hpaI (QNI29_07230), dapA (QNI29_10250).
- (2S,4S)-4-Hydroxy-2,3,4,5-tetrahydrodipicolinate => 2,3,4,5-Tetrahydrodipicolinate. 2,3,4,5-Tetrahydrodipicolinate + NAD+ + H2O <=> (2S,4S)-4-Hydroxy-2,3,4,5-tetrahydrodipicolinate + NADH + H+ (R04198, EC 1.17.1.8). Catalysed by 4-hydroxy-tetrahydrodipicolinate reductase: dapB (QNI29_11440).
- (2S,4S)-4-Hydroxy-2,3,4,5-tetrahydrodipicolinate => 2,3,4,5-Tetrahydrodipicolinate. 2,3,4,5-Tetrahydrodipicolinate + NADP+ + H2O <=> (2S,4S)-4-Hydroxy-2,3,4,5-tetrahydrodipicolinate + NADPH + H+ (R04199, EC 1.17.1.8). Catalysed by 4-hydroxy-tetrahydrodipicolinate reductase: dapB.

Other genes on the map:
- asd (QNI29_10240): aspartate-semialdehyde dehydrogenase [K00133; EC 1.2.1.11]

Name of this pathway: Monobactam biosynthesis - Pontibacillus chungwhensis
KEGG pathway pchu00261
Class: Metabolism > Biosynthesis of other secondary metabolites
